Alternate Carbon Metabolism in Salinisphaera hydrothermalis C41B8
Subsystem of EMBL GEMs Salinisphaera hydrothermalis C41B8, a genome-scale metabolic model of Salinisphaera hydrothermalis C41B8. It holds 94 reactions and 94 genes.
The model file names no subsystems; reactions are grouped by the subsystem or pathway that their identifiers have in BiGG, VMH, KEGG or MetaCyc, so a group may be only a fragment of its pathway.

- H+ + NADH + 2-Dehydro-D-gluconate → D-Gluconate + NAD+ in the cytosol. 2-dehydro-D-gluconate reductase (NADH), encoded by WP_051882965.1.
- 5-Dehydro-D-gluconate + H+ + NADPH ⇌ D-Gluconate + NADP+ in the cytosol. 5-dehydro-D-gluconate reductase (EC 1.1.1.69), encoded by WP_037336453.1.
- ATP + D-Gluconate → 6-Phospho-D-gluconate + ADP + H+ in the cytosol. Gluconokinase (EC 2.7.1.12), encoded by WP_037341756.1.
- H+ + NADPH + 2-Dehydro-D-gluconate → D-Gluconate + NADP+ in the cytosol. 2-dehydro-D-gluconate reductase (NADPH) (EC 1.1.1.215), encoded by WP_051882965.1.
- H2O + 2-Hydroxyhepta-2-4-dienedioate → 2,4-Dihydroxyhept-2-enedioate in the cytosol. 2hh24dd hydratase, no gene assigned.
- 2,4-Dihydroxyhept-2-enedioate → Pyruvate + Succinic semialdehyde in the cytosol. 2,4-dihydroxyhept-2-ene-1,7-dioic acid aldolase (EC 4.1.2.52), encoded by WP_037338498.1.
- 2-Dehydro-3-deoxy-D-galactonate 6-phosphate ⇌ Glyceraldehyde 3-phosphate + Pyruvate in the cytosol. 2-dehydro-3-deoxy-6-phosphogalactonate aldolase (EC 4.1.2.55), encoded by WP_037340846.1.
- Methylisocitrate ⇌ Pyruvate + Succinate in the cytosol. Methylisocitrate lyase (EC 4.1.3.30), encoded by WP_037335718.1 or WP_037338324.1.
- Propanoyl-CoA + Succinate → Propionate (n-C3:0) + Succinyl-CoA in the cytosol. Propanoyl-CoA: succinate CoA-transferase (EC 2.8.3.1), encoded by WP_037339080.1.
- ATP + CoA + Propionate (n-C3:0) → ADP + Phosphate + Propanoyl-CoA in the cytosol. Acetate-CoA ligase (ADP-forming) (EC 6.2.1.13), encoded by WP_037337272.1.
- H2O + Oxaloacetate + Propanoyl-CoA → 2-Methylcitrate + CoA + H+ in the cytosol. 2-methylcitrate synthase (EC 2.3.3.5), encoded by WP_037336538.1.
- 2-Methylcitrate → Cis-2-Methylaconitate + H2O in the cytosol. 2-methylcitrate dehydratase (EC 4.2.1.79), encoded by WP_037336542.1.
- Cis-2-Methylaconitate + H2O ⇌ Methylisocitrate in the cytosol. 2-methylisocitrate dehydratase (EC 4.2.1.99), encoded by WP_037333493.1 or WP_037340662.1.
- D-Ribulose 5-phosphate ⇌ D-Arabinose 5-phosphate in the cytosol. Arabinose-5-phosphate isomerase (EC 5.3.1.13), encoded by WP_037334825.1.
- N-acetylmuramate 6-phosphate + H2O → N-Acetyl-D-glucosamine 6-phosphate + D-Lactate in the cytosol. N-acetylmuramate 6-phosphate hydrolase (EC 4.2.1.126), no gene assigned.
- N-Acetyl-D-glucosamine 6-phosphate + H2O → Acetate + D-Glucosamine 6-phosphate in the cytosol. N-acetylglucosamine-6-phosphate deacetylase (EC 3.5.1.25), encoded by WP_037337189.1.
- D-Glyceraldehyde + H+ + NADH ⇌ Glycerol + NAD+ in the cytosol. Alcohol dehydrogenase (glycerol) (EC 1.1.1.72), encoded by WP_037333872.1 or WP_037336421.1.
- ATP + Glycerol → ADP + Glycerol 3-phosphate + H+ in the cytosol. Glycerol kinase (EC 2.7.1.30), encoded by WP_037338890.1 or WP_037339939.1.
- Glycerol 3-phosphate + NADP+ ⇌ Dihydroxyacetone phosphate + H+ + NADPH in the cytosol. Glycerol-3-phosphate dehydrogenase (NADP) (EC 1.1.1.94), encoded by WP_084189030.1.
- Glycerol 3-phosphate + H2O → Glycerol + Phosphate in the cytosol. Glycerol-3-phosphatase (EC 3.1.3.21), encoded by WP_037335587.1.
- NAD+ + Butanol ⇌ Butanal + H+ + NADH in the cytosol. Alcohol dehydrogenase (butanol) (EC 1.1.1, 1.1.1.-), encoded by WP_037333872.1.
- Butanal + H2O + NAD+ → Butyrate (n-C4:0) + 2 H+ + NADH in the cytosol. Aldehyde dehydrogenase (butanal, NAD), encoded by WP_037335715.1 or WP_037338887.1.
- Acetyl-CoA + Butyrate (n-C4:0) → Acetate + Butanoyl-CoA in the cytosol. Acetyl-CoA:butyrate-CoA transferase (EC 2.8.3.8), encoded by WP_037333988.1 and WP_037334036.1.
- Butanoyl-CoA + FAD + H2O + NAD+ → Acetoacetyl-CoA + FADH2 + H+ + NADH in the cytosol. Fatty acid oxidation (Butanoyl-CoA ), encoded by WP_037332691.1 and WP_037335288.1.
- H2O + NAD+ + Phenylacetaldehyde ⇌ 2 H+ + NADH + Phenylacetic acid in the cytosol. Aldehyde dehydrogenase (phenylacetaldehyde, NAD) (EC 1.2.1.5), no gene assigned.
- ATP + CoA + Phenylacetic acid → AMP + Phenylacetyl-CoA + Diphosphate in the cytosol. Phenylacetate-CoA ligase (EC 6.2.1.30), no gene assigned.
- H+ + NADPH + O2 + Phenylacetyl-CoA → H2O + NADP+ + Ring 1,2-epoxyphenylacetyl-CoA in the cytosol. Ring 1,2-phenylacetyl-CoA epoxidase (NADPH), no gene assigned.
- Ring 1,2-epoxyphenylacetyl-CoA ⇌ 2-oxepin-2(3H)-ylideneacetyl-CoA in the cytosol. Ring 1,2-epoxyphenylacetyl-CoA isomerase (oxepin-CoA forming), encoded by WP_037335557.1.
- 2-oxepin-2(3H)-ylideneacetyl-CoA + 2 H2O + NADP+ → 3-oxo-5,6-dehydrosuberyl-CoA + 2 H+ + NADPH in the cytosol. Oxepin-CoA hydrolase/ 3-oxo-5,6-dehydrosuberyl-CoA semialdehyde dehydrogenase (NADP+), encoded by WP_037336690.1.
- 3-oxo-5,6-dehydrosuberyl-CoA + CoA → 2,3-dehydroadipyl-CoA + Acetyl-CoA in the cytosol. 3-oxo-5,6-dehydrosuberyl-CoA thiolase (EC 2.3.1.223), encoded by WP_037334082.1 and WP_037335557.1.
- 2,3-dehydroadipyl-CoA + H2O ⇌ (3S)-3-Hydroxyadipyl-CoA in the cytosol. 2,3-dehydroadipyl-CoA hydratase (EC 4.2.1.17), encoded by WP_037335288.1 or WP_037341844.1.
- (3S)-3-Hydroxyadipyl-CoA + NAD+ ⇌ H+ + NADH + 3-Oxoadipyl-CoA in the cytosol. 3-hydroxyadipyl-CoA dehydrogenase (NAD+) (EC 1.1.1.35), encoded by WP_037334002.1.
- Acetyl-CoA + Hexanoate (n-C6:0) → Acetate + Hexanoyl-CoA (n-C6:0CoA) in the cytosol. Acetyl-CoA:hexanoate-CoA transferase (EC 2.8.3.8), encoded by WP_037333988.1 and WP_037334036.1.
- H2O + NADP+ + Propanal → 2 H+ + NADPH + Propionate (n-C3:0) in the cytosol. Aldehyde dehydrogenase (propanal, NADP), encoded by WP_037340295.1 or WP_037341902.1.
- D Arabinose ⇌ D-Ribulose in the cytosol. L-fucose isomerase (EC 5.3.1.3), encoded by WP_037341450.1.
- L-Arginine + H2O → L-Citrulline + Ammonium in the cytosol. Arginine deiminase (EC 3.5.3.6), encoded by WP_037337825.1.
- H2O + Cyclic diguanosine monophosphate → H+ + 5-Phosphoguanylyl(3->5)guanosine in the cytosol. 3,5-cyclic-nucleotide phosphodiesterase, encoded by WP_037333951.1 or WP_037336416.1 or WP_037337124.1 or WP_051882970.1 or WP_051883701.1 or WP_051883792.1 or WP_084189204.1.
- Cytidine + H2O → Cytosine + D-Ribose in the cytosol. Cytidine hydrolase (EC 3.2.2.8), encoded by WP_037338063.1.
- ATP + D-Ribose → ADP + H+ + Alpha-D-Ribose 5-phosphate in the cytosol. Ribokinase (EC 2.7.1.15), encoded by WP_037339795.1 or WP_037340123.1.
- Alpha-D-Ribose 1-phosphate ⇌ Alpha-D-Ribose 5-phosphate in the cytosol. Phosphopentomutase (EC 5.4.2, 5.4.2.2, 5.4.2.7), encoded by WP_037336434.1.
- H2O + Sucrose 6-phosphate → D-Fructose + D-Glucose 6-phosphate in the cytosol. Beta-fructofuranosidase (EC 3.2.1.26), no gene assigned.
- ATP + D-Fructose → ADP + D-Fructose 6-phosphate + H+ in the cytosol. Hexokinase (D-fructose:ATP) (EC 2.7.1.4), encoded by WP_037339455.1 or WP_084188765.1.
- D-Mannose 6-phosphate ⇌ D-Fructose 6-phosphate in the cytosol. Mannose-6-phosphate isomerase (EC 5.3.1.8), encoded by WP_037332992.1.
- D-Glucose 1-phosphate ⇌ D-Glucose 6-phosphate in the cytosol. Phosphoglucomutase (EC 5.4.2.5), encoded by WP_037336033.1 or WP_037336434.1.
- D-Glucose 6-phosphate + UDPglucose → H+ + Alpha,alpha'-Trehalose 6-phosphate + UDP in the cytosol. Alpha,alpha-trehalose-phosphate synthase (UDP-forming) (EC 2.4.1.15), encoded by WP_051883303.1.
- H2O + Alpha,alpha'-Trehalose 6-phosphate → Phosphate + Trehalose in the cytosol. Trehalose-phosphatase (EC 3.1.3.12), encoded by WP_037336667.1.
- Trehalose ⇌ Maltose in the cytosol. Maltose trehalose isomerase (EC 5.4.99.16), encoded by WP_037339995.1.
- Maltose + Maltotriose → D-Glucose + Maltotetraose in the cytosol. Amylomaltase (maltotriose) (EC 2.4.1.25), encoded by WP_037337848.1.
- Maltose + Maltotetraose → D-Glucose + Maltopentaose in the cytosol. Amylomaltase (maltotetraose) (EC 2.4.1.25), encoded by WP_037337848.1.
- Maltose + Maltopentaose → D-Glucose + Maltohexaose in the cytosol. Amylomaltase (maltopentaose) (EC 2.4.1.25), encoded by WP_037337848.1.
- Maltose + Maltohexaose → D-Glucose + Maltoheptaose in the cytosol. Amylomaltase (maltohexaose) (EC 2.4.1.25), encoded by WP_037337848.1.
- Maltopentaose + Phosphate ⇌ D-Glucose 1-phosphate + Maltotetraose in the cytosol. Maltodextrin phosphorylase (maltopentaose) (EC 2.4.1.1), no gene assigned.
- H2O + Maltotetraose → D-Glucose + Maltotriose in the cytosol. Maltodextrin glucosidase (maltotetraose), no gene assigned.
- ATP + D-Fructose 1-phosphate → ADP + D-Fructose 1,6-bisphosphate + H+ in the cytosol. Fructose-1-phosphate kinase (EC 2.7.1.56), encoded by WP_037335866.1.
- D-Galactarate → 5-Dehydro-4-deoxy-D-glucarate + H2O in the cytosol. Galactarate dehydratase (EC 4.2.1.42), encoded by WP_037334219.1 or WP_037337478.1.
- 5-Dehydro-4-deoxy-D-glucarate → 2-Hydroxy-3-oxopropanoate + Pyruvate in the cytosol. 5-dehydro-4-deoxyglucarate aldolase (EC 4.1.2.20), encoded by WP_037338498.1.
- Hydroxypyruvate ⇌ 2-Hydroxy-3-oxopropanoate in the cytosol. Hydroxypyruvate isomerase (EC 5.3.1.22), encoded by WP_037335786.1.
- 2-Hydroxy-3-oxopropanoate + H+ + NADH ⇌ (R)-Glycerate + NAD+ in the cytosol. Tartronate semialdehyde reductase (EC 1.1.1.60), encoded by WP_037335491.1.
- D-Galactonate → 2-Dehydro-3-deoxy-D-galactonate + H2O in the cytosol. Galactonate dehydratase (EC 4.2.1.6), encoded by WP_037340843.1 or WP_037340846.1.
- 2-Dehydro-3-deoxy-D-galactonate + ATP → 2-Dehydro-3-deoxy-D-galactonate 6-phosphate + ADP + H+ in the cytosol. 2-dehydro-3-deoxygalactonokinase (EC 2.7.1.58), encoded by WP_037340848.1.
- ATP + D-Galactose ⇌ ADP + Alpha-D-Galactose 1-phosphate + H+ in the cytosol. Galactokinase (EC 2.7.1.6), no gene assigned.
- Beta D-Galactose → D-Galactose in the periplasm. Aldose-1-epimerase (EC 5.1.3.3), encoded by WP_084189118.1.
- D-Glucuronate ⇌ D-Fructuronate in the cytosol. Glucuronate isomerase (D-glucuronate) (EC 5.3.1.12), no gene assigned.
- D-Mannonate + NAD+ ⇌ D-Fructuronate + H+ + NADH in the cytosol. Mannonate oxidoreductase (EC 1.1.1.57), encoded by WP_037339468.1.
- H+ + Hydroxypyruvate + NADH → (R)-Glycerate + NAD+ in the cytosol. Hydroxypyruvate reductase (NADH) (EC 1.1.1.81), encoded by WP_037332724.1 or WP_037334199.1 or WP_051882965.1.
- H+ + Hydroxypyruvate + NADPH → (R)-Glycerate + NADP+ in the cytosol. Hydroxypyruvate reductase (NADPH) (EC 1.1.1.81), encoded by WP_051882965.1.
- 5-Dehydro-D-gluconate + H+ + NADH ⇌ L-Idonate + NAD+ in the cytosol. L-idonate 5-dehydrogenase (EC 1.1.1.366), encoded by WP_037337804.1.
- 5-Dehydro-D-gluconate + H+ + NADPH → L-Idonate + NADP+ in the cytosol. L-indonate 5-dehydrogenase (NADP) (EC 1.1.1.264), encoded by WP_037337804.1.
- Myo-Inositol + NADP+ ⇌ H+ + NADPH + 2-Inosose in the cytosol. Ketoinositol reductase, encoded by WP_037336337.1 or WP_037336403.1.
- H2O + L-Lactaldehyde + NAD+ → 2 H+ + L-Lactate + NADH in the cytosol. Lactaldehyde dehydrogenase (EC 1.2.1.22), encoded by WP_037335715.1 or WP_037336421.1 or WP_037338494.1 or WP_037338887.1 or WP_037340295.1.
- H+ + L-Lactaldehyde + NADH ⇌ (S)-Propane-1,2-diol + NAD+ in the cytosol. Lacaldehyde reductase (S-propane-1,2-diol forming) (EC 1.1.1.77), encoded by WP_037333872.1 or WP_037335715.1.
- D-Malate + NAD+ → CO2 + NADH + Pyruvate in the cytosol. Malate decarboxylating oxidoreductase (decarboxylating) (EC 1.1.1.83), encoded by WP_037338921.1.
- D-Mannonate → 2-Dehydro-3-deoxy-D-gluconate + H2O in the cytosol. D-mannonate hydrolyase (EC 4.2.1.8), encoded by WP_037338072.1.
- 2-Phosphoglycolate + H2O → Glycolate + Phosphate in the cytosol. Phosphoglycolate phosphatase (EC 3.1.3.18), encoded by WP_051882846.1 or WP_051882957.1 or WP_051883256.1 or WP_051883671.1 or WP_084188989.1.
- Glycolate + Ubiquinone-8 → Glyoxylate + Ubiquinol-8 in the cytosol. Glycolate oxidase, encoded by (WP_037332973.1 and WP_037333175.1) or (WP_037332972.1 and WP_037332973.1 and WP_037333175.1).
- Glycolate + Menaquinone 8 → Glyoxylate + Menaquinol 8 in the cytosol. Glycolate oxidase, encoded by (WP_037332973.1 and WP_037333175.1) or (WP_037332972.1 and WP_037332973.1 and WP_037333175.1).
- 2-Demethylmenaquinone 8 + Glycolate → 2-Demethylmenaquinol 8 + Glyoxylate in the cytosol. Glycolate oxidase, encoded by (WP_037332973.1 and WP_037333175.1) or (WP_037332972.1 and WP_037332973.1 and WP_037333175.1).
- D-Mannose 1-phosphate ⇌ D-Mannose 6-phosphate in the cytosol. Phosphomannomutase (EC 5.4.2.8), encoded by WP_037336434.1.
- H2O + D-Mannose 6-phosphate → D-Mannose + Phosphate in the cytosol. Mannose 6-phosphate phosphatase, encoded by WP_037336451.1.
- ATP + D-Mannose → ADP + H+ + D-Mannose 6-phosphate in the cytosol. Hexokinase (D-mannose:ATP) (EC 2.7.1.7), no gene assigned.
- 2-Deoxy-D-ribose 1-phosphate ⇌ 2-Deoxy-D-ribose 5-phosphate in the cytosol. Phosphopentomutase 2 (deoxyribose) (EC 5.4.2.7), no gene assigned.
- 2-Deoxy-D-ribose 5-phosphate → Acetaldehyde + Glyceraldehyde 3-phosphate in the cytosol. Deoxyribose-phosphate aldolase (EC 4.1.2.4), encoded by WP_037340184.1.
- Acetaldehyde + H2O + NAD+ → Acetate + 2 H+ + NADH in the cytosol. Aldehyde dehydrogenase (acetaldehyde, NAD) (EC 1.2.1.5), encoded by WP_037332855.1 or WP_037335715.1 or WP_037338887.1 or WP_037340295.1 or WP_037341902.1 or (WP_037335715.1 and WP_037340121.1).
- Acetaldehyde + H2O + NADP+ → Acetate + 2 H+ + NADPH in the cytosol. Aldehyde dehydrogenase (acetaldehyde, NADP) (EC 1.2.1.5), encoded by WP_037340295.1 or WP_037341902.1.
- UDPglucose ⇌ UDPgalactose in the cytosol. UDPglucose 4-epimerase (EC 5.1.3.2), encoded by WP_037335084.1 or WP_037336272.1 or WP_037339121.1.
- H2O + Uridine → D-Ribose + Uracil in the cytosol. Uridine hydrolase (EC 3.2.2.3), encoded by WP_037338063.1.
- D-Xylose ⇌ D-Xylulose in the cytosol. Xylose isomerase (EC 5.3.1.5), no gene assigned.
- ATP + D-Xylulose → ADP + H+ + D-Xylulose 5-phosphate in the cytosol. Xylulokinase (EC 2.7.1.17), encoded by WP_037337001.1 or WP_037339450.1.
- Formyl-CoA + Oxalate ⇌ Formate + Oxalyl-CoA in the cytosol. Formyl-CoA Transferase (EC 2.8.3.16), encoded by WP_037335522.1 or WP_084189202.1.
- H+ + Oxalyl-CoA → CO2 + Formyl-CoA in the cytosol. Oxalyl-CoA decarboxylase (EC 4.1.1.8), no gene assigned.
- Gamma-glutamyl-gamma-butyraldehyde + H2O + NADP+ ⇌ Gamma-glutamyl-gamma aminobutyric acid + 2 H+ + NADPH in the cytosol. Gamma-glutamyl-gamma aminobutyric acid dehydrogenase (EC 1.2.1.-), no gene assigned.
- Gamma-glutamyl-gamma aminobutyric acid + H2O → 4-Aminobutanoate + L-Glutamate in the cytosol. Gamma-glutamyl-gamma-aminobutyric acid hydrolase (EC 3.5.1.94), encoded by WP_037335925.1.
- ATP + L-Glutamate + Putrescine → ADP + Gamma-glutamyl-putrescine + H+ + Phosphate in the cytosol. Gamma glutamyl putrescine synthase (EC 6.3.1.11), encoded by WP_051883205.1.
- Gamma-glutamyl-putrescine + H2O + O2 → Gamma-glutamyl-gamma-butyraldehyde + Hydrogen peroxide + Ammonium in the cytosol. Gamma glutamyl putrescine oxidase, encoded by WP_051883206.1.

Genes: WP_051882965.1, WP_037336453.1, WP_037334825.1, WP_037337272.1, WP_037337189.1, WP_037333872.1, WP_037336421.1, WP_037332855.1, WP_037335715.1, WP_037338887.1, WP_037340295.1, WP_037341902.1, WP_037340121.1, WP_037337848.1, WP_037341450.1, WP_037337825.1, WP_037333988.1, WP_037334036.1, WP_037333951.1, WP_037336416.1, WP_037337124.1, WP_051882970.1, WP_051883701.1, WP_051883792.1, WP_084189204.1, WP_037338063.1, WP_037340848.1, WP_037340846.1, WP_037335288.1, WP_037341844.1, WP_037338498.1, WP_037340184.1, WP_037332691.1, WP_037335522.1, WP_084189202.1, WP_037335866.1, WP_084189030.1, WP_037335587.1, WP_037334219.1, WP_037337478.1, WP_037340843.1, WP_084189118.1, WP_037335925.1, WP_051883206.1, WP_051883205.1, WP_037332973.1, WP_037333175.1, WP_037332972.1, WP_037338890.1, WP_037339939.1, WP_037341756.1, WP_037334002.1, WP_037339455.1, WP_084188765.1, WP_037335786.1, WP_037332724.1, WP_037334199.1, WP_037337804.1, WP_037336337.1, WP_037336403.1, WP_037338494.1, WP_037338921.1, WP_037332992.1, WP_037339468.1, WP_037336542.1, WP_037335718.1, WP_037338324.1, WP_037336538.1, WP_037333493.1, WP_037340662.1, WP_037336451.1, WP_037338072.1, WP_037339995.1, WP_037336690.1, WP_037334082.1, WP_037335557.1, WP_051882846.1, WP_051882957.1, WP_051883256.1, WP_051883671.1, WP_084188989.1, WP_037336033.1, WP_037336434.1, WP_037339080.1, WP_037339795.1, WP_037340123.1, WP_037336667.1, WP_051883303.1, WP_037335491.1, WP_037335084.1, WP_037336272.1, WP_037339121.1, WP_037337001.1, WP_037339450.1